Ttc12
Organism: Mus musculus (translated from human by orthology)
Evidence: text mining, prediction, high-throughput screens or automatic expansion of pathway diagrams; not curated as such by hand
Identifier: Q8BW49
Protein name: Tetratricopeptide repeat protein 12

Text-mined or predicted regulation:
1. Transcription factors without a cited paper, each regulates transcription of Ttc12: Cebpa, Ctcf, E2f4, Egr1, Ets1, Fos, Foxa1, Foxp1, Gata2, Hnf4a, Tfap2c, Tp53 [PAZAR, DoRothEA confidence D]